CTP biosynthesis via de novo pathway in Limosilactobacillus equigenerosi DSM 18793 = JCM 14505

Class: Pyrimidine metabolism. Proteins placed by automatic annotation (unreviewed entries).

Sub-pathway: UDP from UMP (UMPK route)
Step 1 of 1: UMP kinase (EC 2.7.4.22). Genes: pyrH (FC21_GL001507, A0A0R1URG5)
  UMP + ATP = UDP + ADP [RHEA:24400]

Sub-pathway: CTP from UDP
Step 2 of 2: CTP synthase (glutamine hydrolyzing) (EC 6.3.4.2). Genes: pyrG (FC21_GL001351, A0A0R1UN39)
  UTP + L-glutamine + ATP + H2O = CTP + L-glutamate + ADP + phosphate + 2 H(+) [RHEA:26426]
  L-glutamine + H2O = L-glutamate + NH4(+) [RHEA:15889]
  UTP + NH4(+) + ATP = CTP + ADP + phosphate + 2 H(+) [RHEA:16597]
